Alpha-ribazole biosynthesis in Acinetobacter larvae

Class: Nucleoside biosynthesis. Proteins placed by automatic annotation (unreviewed entries).

Sub-pathway: alpha-ribazole from 5,6-dimethylbenzimidazole
Step 1 of 2: nicotinate-nucleotide--dimethylbenzimidazole phosphoribosyltransferase (EC 2.4.2.21). Genes: cobT (BFG52_10180, A0A1B2M0E9)
  5,6-dimethylbenzimidazole + nicotinate beta-D-ribonucleotide = alpha-ribazole 5'-phosphate + nicotinate + H(+) [RHEA:11196]
